Protoheme biosynthesis in Sphingobium yanoikuyae ATCC 51230

Class: Porphyrin-containing compound metabolism. Proteins placed by automatic annotation (unreviewed entries).

Sub-pathway: protoheme from protoporphyrin-IX
Step 1 of 1: protoporphyrin ferrochelatase (EC 4.98.1.1); coproporphyrin ferrochelatase (EC 4.99.1.9). Genes: hemH (HMPREF9718_01406, K9CUZ2)
  heme b + 2 H(+) = protoporphyrin IX + Fe(2+) [RHEA:22584]
  Fe-coproporphyrin III + 2 H(+) = coproporphyrin III + Fe(2+) [RHEA:49572]
